Pentose and glucuronate interconversions in Mitsuokella jalaludinii ERR1022286
Subsystem of AGORA2 Mitsuokella jalaludinii ERR1022286, a genome-scale metabolic model of Mitsuokella jalaludinii ERR1022286, version 2.01. It holds 7 reactions and 6 genes.
Reactions are grouped by the subsystem they have in other AGORA2 strains.

1. arabinose-5-phosphate isomerase (A5PISO), EC 5.3.1.13
   D-ribulose 5-phosphate(2-) <=> D-Arabinose 5-phosphate  (cytoplasm)
   Genes: ERR1022286.contigs.RAST.CDS.1709

2. L-arabinitol:NADP oxidoreductase (ABTOXy), EC 1.1.1.21
   L-arabinitol + NADP+ <=> L-arabinose + H+ + NADPH  (cytoplasm)
   Genes: ERR1022286.contigs.RAST.CDS.619 or ERR1022286.contigs.RAST.CDS.618

3. L-arabinose isomerase (ARAI), EC 5.3.1.4
   L-arabinose <=> L-Ribulose  (cytoplasm)
   Genes: ERR1022286.contigs.RAST.CDS.1040

4. glucuronate isomerase (D-glucuronate) (GUI1), EC 5.3.1.12
   D-glucuronate <=> D-Fructuronate  (cytoplasm)
   Genes: ERR1022286.contigs.RAST.CDS.1951

5. glucuronate isomerase (D-galacturonate) (GUI2), EC 5.3.1.12
   D-Galacturonate <=> D-Tagaturonate  (cytoplasm)
   Genes: ERR1022286.contigs.RAST.CDS.1951

6. L-ribulose-phosphate 4-epimerase (RBP4E), EC 5.1.3.4
   L-Ribulose 5-phosphate <=> D-xylulose 5-phosphate(2-)  (cytoplasm)
   Genes: ERR1022286.contigs.RAST.CDS.1041

7. xylose isomerase (XYLI1), EC 5.3.1.5
   aldehydo-D-xylose <=> D-xylulose  (cytoplasm)

Genes: ERR1022286.contigs.RAST.CDS.1709, ERR1022286.contigs.RAST.CDS.619, ERR1022286.contigs.RAST.CDS.618, ERR1022286.contigs.RAST.CDS.1040, ERR1022286.contigs.RAST.CDS.1951, ERR1022286.contigs.RAST.CDS.1041